Protein homeostasis > ubiquitin-proteasome system > ubiquitin-fold protein conjugation > ubiquitin conjugation (ubiquitylation) > ubiquitin-ligase E3 activities > U-Box E3 ligase activities > group-III ligase
Triticum turgidum, MapMan bin assignment (PLAZA 5.0)

Identifier: 19.2.2.1.4.2.2
Parent bin: Protein homeostasis > ubiquitin-proteasome system > ubiquitin-fold protein conjugation > ubiquitin conjugation (ubiquitylation) > ubiquitin-ligase E3 activities > U-Box E3 ligase activities

Genes assigned to this bin (21):
TRITD6Bv1G216790, TRITD4Av1G026160, TRITD6Av1G218020, TRITD6Bv1G153950, TRITD3Av1G219030, TRITD6Av1G192070, TRITD6Bv1G216440, TRITD7Av1G068470, TRITD4Av1G030570, TRITD6Bv1G149740, TRITD6Bv1G216660, TRITD6Bv1G183080, TRITD6Bv1G085510, TRITD6Av1G168150, TRITD3Bv1G211710, TRITD2Bv1G258710, TRITD4Bv1G143480, TRITD6Av1G078200, TRITD6Av1G217880, TRITD2Av1G289290, TRITD2Bv1G149040
